MapMan bin: Protein modification > phosphorylation > CAMK protein kinase superfamily > protein kinase (PEPRK)
Species: Glycine max
Database: MapMan bin assignment (MapMan store resource 533)
Identifier: 18.4.5.6
Parent bin: Protein modification > phosphorylation > CAMK protein kinase superfamily

Genes assigned to this bin (5):
LOC100776088, LOC100788327, LOC100801753, LOC100809977, LOC100812729
